flavonoid biosynthesis (in equisetum)

Organism: Musa balbisiana
Source: MbalbisianaCyc enzyme list, placed on PMN pathways by enzyme name (computationally predicted pathway/genome database)

Reaction steps:
1. 3 H+ + (E)-4-coumaroyl-CoA + 3 malonyl-CoA => naringenin chalcone + 3 CO2 + 4 coenzyme A (EC 2.3.1.74; NARINGENIN-CHALCONE-SYNTHASE-RXN)
   enzyme: naringenin-chalcone synthase, encoded by ITC1587_BCHR10_G30007, ITC1587_BCHR10_G30010, ITC1587_BCHR6_G15510, ITC1587_BCHR6_G15511, ITC1587_BCHR6_G15752, ITC1587_BCHR6_G16239, ITC1587_BCHR3_G07532, ITC1587_BCHR11_G34350
2. naringenin chalcone => (2S)-naringenin (EC 5.5.1.6; APIGNAR-RXN)
   enzyme: Chalcone isomerase, encoded by ITC1587_BCHR11_G34136, ITC1587_BCHR4_G10093, ITC1587_BCHR8_G22926
3. (2S)-naringenin + dioxygen + NADPH => (2S)-eriodictyol + NADP+ + H2O (EC 1.14.14.82; RXN-7652)
   enzyme: flavonoid 3'-monooxygenase, encoded by ITC1587_BCHR5_G14264, ITC1587_BCHR10_G29618, ITC1587_BCHRUN_RANDOM_G35603, ITC1587_BCHR3_G08194, ITC1587_BCHR6_G16679, ITC1587_BCHR11_G32348, ITC1587_BCHRUN_RANDOM_G38390, ITC1587_BCHR6_G18000, ITC1587_BCHRUN_RANDOM_G39640, ITC1587_BCHR7_G21387, ITC1587_BCHR1_G00427, ITC1587_BCHR1_G00705, ITC1587_BCHR8_G23782, ITC1587_BCHR8_G23786, ITC1587_BCHR5_G12455, ITC1587_BCHR2_G03400
4. (2S)-eriodictyol + dioxygen + 2-oxoglutarate => (+)-taxifolin + CO2 + succinate (EC 1.14.11.9; RXN-7775)
   no enzyme is linked to this step in the database
5. (+)-taxifolin + 2-oxoglutarate + dioxygen => quercetin + succinate + CO2 + H2O (EC 1.14.20.6; RXN-527)
   enzyme: Flavonol synthase, encoded by ITC1587_BCHR9_G26350, ITC1587_BCHR10_G31109, ITC1587_BCHR10_G31110, ITC1587_BCHR3_G05789, ITC1587_BCHR7_G19997, ITC1587_BCHR8_G24084, ITC1587_BCHR5_G12414, ITC1587_BCHR9_G25450
6. H+ + (2S)-eriodictyol + NADPH + dioxygen => (2S)-dihydrotricetin + NADP+ + H2O (EC 1.14.13.88; RXN-7921)
   no enzyme is linked to this step in the database
   follows step 3
7. (2S)-eriodictyol + 2-oxoglutarate + dioxygen => luteolin + succinate + CO2 + H2O (EC 1.14.11.22; RXN-7687)
   no enzyme is linked to this step in the database
   follows step 3
8. (2S)-naringenin + 2-oxoglutarate + dioxygen => (+)-dihydrokaempferol + succinate + CO2 (EC 1.14.11.9; NARINGENIN-3-DIOXYGENASE-RXN)
   no enzyme is linked to this step in the database
   follows step 2
9. (+)-dihydrokaempferol + 2-oxoglutarate + dioxygen => kaempferol + succinate + CO2 + H2O + H+ (EC 1.14.11.23; RXN1F-93)
   enzyme: Flavonol synthase, encoded by ITC1587_BCHR9_G26350, ITC1587_BCHR10_G31109, ITC1587_BCHR10_G31110, ITC1587_BCHR3_G05789, ITC1587_BCHR7_G19997, ITC1587_BCHR8_G24084, ITC1587_BCHR5_G12414, ITC1587_BCHR9_G25450
10. (2S)-naringenin + 2-oxoglutarate + dioxygen => apigenin + succinate + CO2 + H2O + H+ (EC 1.14.11.22; RXN-7686)
   no enzyme is linked to this step in the database
   follows step 2

Genes (35): ITC1587_BCHR10_G30007, ITC1587_BCHR10_G30010, ITC1587_BCHR6_G15510, ITC1587_BCHR6_G15511, ITC1587_BCHR6_G15752, ITC1587_BCHR6_G16239, ITC1587_BCHR3_G07532, ITC1587_BCHR11_G34350, ITC1587_BCHR11_G34136, ITC1587_BCHR4_G10093, ITC1587_BCHR8_G22926, ITC1587_BCHR5_G14264, ITC1587_BCHR10_G29618, ITC1587_BCHRUN_RANDOM_G35603, ITC1587_BCHR3_G08194, ITC1587_BCHR6_G16679, ITC1587_BCHR11_G32348, ITC1587_BCHRUN_RANDOM_G38390, ITC1587_BCHR6_G18000, ITC1587_BCHRUN_RANDOM_G39640, ITC1587_BCHR7_G21387, ITC1587_BCHR1_G00427, ITC1587_BCHR1_G00705, ITC1587_BCHR8_G23782, ITC1587_BCHR8_G23786, ITC1587_BCHR5_G12455, ITC1587_BCHR2_G03400, ITC1587_BCHR9_G26350, ITC1587_BCHR10_G31109, ITC1587_BCHR10_G31110, ITC1587_BCHR3_G05789, ITC1587_BCHR7_G19997, ITC1587_BCHR8_G24084, ITC1587_BCHR5_G12414, ITC1587_BCHR9_G25450

Identifier: PWY-6787
Pathway class: Flavonoid Biosynthesis
Evidence in the reference record: computational

Summary (from the reference record of this pathway):
Flavonoids are secondary metabolites formed from phenylpropanoid and fatty acid derivatives and have important functions, acting as UV-B protectors [PMID 11724379], attractors of pollinators and seed dispersers, insect feeding attractors, anti-feedants, signal molecules in legume-rhizobium bacteria interactions [PMID 3738520], and fungicides. Flavonoids have also received a lot of attention due to their effect of human health. In some plant species, flavonoids are required for fertility, but this is not the case in Arabidopsis [PMID 8672888]. Biosynthesis is thought to occur in the cytoplasm through enzymes that are associated with the endoplasmatic reticulum membranes [PMID 3321063] where the enzymes form a large, macromolecular complex [PMID 10536025]. The structure of the major flavonoids in Arabidopsis have recently been described [PMID 10514319]. Under greenhouse conditions, only kaempferol glycosides accumulate in Arabidopsis. With higher UV exposure, quercetin metabolites can be detected as well [PMID 10514319]. Most flavonoids accumulate in the vacuole, the cuticular wax and in the cell wall [PMID 10975502]. Flavonoids are secondary metabolites formed from phenylpropanoid and fatty acid derivatives and have important functions, acting as UV-B protectors [PMID 11724379], attractors of pollinators and seed dispersers, insect feeding attractors, anti-feedants, signal molecules in legume-rhizobium bacteria interactions [PMID 3738520], and fungicides. Flavonoids have also received a lot of attention due to their effect of human health. In some plant species, flavonoids are required for fertility, but this is not the case in Arabidopsis [PMID 8672888]. Biosynthesis is thought to occur in the cytoplasm through enzymes that are associated with the endoplasmic reticulum membranes [PMID 3321063] where the enzymes form a large, macromolecular complex [PMID 10536025]. The structure of the major flavonoids in Arabidopsis have recently been described [PMID 10514319]. Under greenhouse conditions, only kaempferol glycosides accumulate in Arabidopsis. With higher UV exposure, quercetin metabolites can be detected as well [PMID 10514319]. Most flavonoids accumulate in the vacuole, the cuticular wax and in the cell wall [PMID 10975502]. Flavonoids constitute a relatively diverse family of aromatic molecules that are derived from Phenylalanine and malonyl-coenzyme A (CoA; via the fatty acidic pathway). [PMID 11402179] There are six major subgroups found in most higher plants: the chalcones, flavones, flavonols, flavandiols, anthocyanins, and condensed tannins (proanthocyanidins); a seventh group, the aurones, are not ubiquitos. Isoflavonoids are found mostly in legumes but also in a small number of non-legume plants and another specialized form of flavonoids, the phlobaphenes (monomers: 3-deoxyanthocyanins), have been detected in only a few species so far. Stilbenes, closely related to flavonoids, are synthesized by yet another group of unrelated species. About this pathway Equisetum arvense L (horsetail) grows in moist areas of temperate regions. The shoot has high levels of silicate and has been traditionally used as a cleansing agent. It is also used for a wide range of medicinal uses as it has a number of secondary metabolites that are bioactive agents[PMID 21301385]. The infertile shoots posses high levels of flavonoids, caffeic esters and complex glucosides. The fertile portion or the sporophyte lacks flavonoids. The equisetum flavonoids were shown to have antioxidant, germination-inhibitory and hepatoprotective effects [PMID 20170379], [PMID 20011829]. The protoflavones; protoapigenin and protogenkwaninare are promising anticarcinogenic agents. This pathway shows the flavonoid biosynthesis in infertile shoots of horsetail. 2-oxoglutarate-dependent dioxygenases convert flavonones, like NAR or eriodictyol, to flavones, dihydroflavonols and flavonols. The expression of flavone synthase I was demonstrated for the first time to occur in a plant taxon outside of Apiaceae [PMID 21353683].
